7,8-dihydroneopterin triphosphate biosynthesis in Streptomyces puniciscabiei

Class: Cofactor biosynthesis. Proteins placed by automatic annotation (unreviewed entries).

Sub-pathway: 7,8-dihydroneopterin triphosphate from GTP
Step 1 of 1: GTP cyclohydrolase I (EC 3.5.4.16). Genes: folE (FB563_2381, A0A542UEA9)
  GTP + H2O = 7,8-dihydroneopterin 3'-triphosphate + formate + H(+) [RHEA:17473]
